L-leucine biosynthesis in Vibrio azureus NBRC 104587

Class: Amino-acid biosynthesis. Proteins placed by automatic annotation (unreviewed entries).

Sub-pathway: L-leucine from 3-methyl-2-oxobutanoate
Step 1 of 4: 2-isopropylmalate synthase (EC 2.3.3.13). Genes: leuA (VAZ01S_027_00400, U3AQQ3)
  3-methyl-2-oxobutanoate + acetyl-CoA + H2O = (2S)-2-isopropylmalate + CoA + H(+) [RHEA:21524]
Step 2 of 4: 3-isopropylmalate dehydratase (EC 4.2.1.33). Genes: leuD (VAZ01S_027_00430, U3APB4), leuC (VAZ01S_027_00420, U3C2C5)
  (2R,3S)-3-isopropylmalate = (2S)-2-isopropylmalate [RHEA:32287]
Step 3 of 4: 3-isopropylmalate dehydrogenase (EC 1.1.1.85). Genes: leuB (VAZ01S_027_00410, U3CB52)
  (2R,3S)-3-isopropylmalate + NAD(+) = 4-methyl-2-oxopentanoate + CO2 + NADH [RHEA:32271]
Step 4 of 4: branched-chain-amino-acid transaminase (EC 2.6.1.42). Genes: ilvE (VAZ01S_034_00420, U3CC78)
  L-leucine + 2-oxoglutarate = 4-methyl-2-oxopentanoate + L-glutamate [RHEA:18321]
  L-isoleucine + 2-oxoglutarate = (S)-3-methyl-2-oxopentanoate + L-glutamate [RHEA:24801]
  L-valine + 2-oxoglutarate = 3-methyl-2-oxobutanoate + L-glutamate [RHEA:24813]
